Akkermansia muciniphila EB-AMDK-29
==================================

Carbohydrate-active enzymes of this genome, by CAZy family (locus or protein name [GenBank protein]).
Taxonomy ID: 239935
Lineage: cellular organisms; Bacteria; Pseudomonadati; PVC group; Verrucomicrobiota; Verrucomicrobiia; Verrucomicrobiales; Akkermansiaceae; Akkermansia
Glycoside Hydrolases (GH) in 60 proteins; GlycosylTransferases (GT) in 53 proteins; Polysaccharide Lyases (PL) in 1 proteins; Carbohydrate Esterases (CE) in 4 proteins; Carbohydrate-Binding Modules (CBM) in 8 proteins

GH2
  C5O09_01690 [QHV13168.1]
  C5O09_09510 [QHV14563.1]
  C5O09_04540 [QHV13675.1]
  C5O09_09505 [QHV14562.1]
  C5O09_02920 [QHV15169.1]
GH2+CBM32
  C5O09_09515 [QHV14564.1]
GH3
  C5O09_12305 [QHV15059.1]
GH13
  C5O09_09970 [QHV14640.1]
  C5O09_09185 [QHV14504.1]
  C5O09_10580 [QHV14753.1]
GH16
  C5O09_12300 [QHV15058.1]
  C5O09_03870 [QHV13556.1]
  C5O09_04855 [QHV13729.1]
GH18
  C5O09_12595 [QHV15109.1]
GH20
  C5O09_09525 [QHV14565.1]
  C5O09_04820 [QHV13723.1]
  C5O09_11620 [QHV14929.1]
  C5O09_12510 [QHV15096.1]
  C5O09_05675 [QHV13875.1]
  C5O09_02045 [QHV15154.1]
  C5O09_10600 [QHV14757.1]
  C5O09_11625 [QHV15322.1]
  C5O09_02190 [QHV13261.1]
  C5O09_11165 [QHV14854.1]
  C5O09_12450 [QHV15084.1]
GH27
  C5O09_06515 [QHV14024.1]
GH29
  C5O09_02165 [QHV13256.1]
  C5O09_04685 [QHV13696.1]
  C5O09_00885 [QHV13030.1]
  C5O09_00045 [QHV12881.1]
  C5O09_06480 [QHV14020.1]
GH31
  C5O09_10895 [QHV14809.1]
GH31+CBM32
  C5O09_05555 [QHV13851.1]
GH33
  C5O09_03365 [QHV13469.1]
  C5O09_10715 [QHV14779.1]
GH35
  C5O09_04150 [QHV13607.1]
GH35+CBM32
  C5O09_09610 [QHV14579.1]
GH36
  C5O09_04750 [QHV13709.1]
  C5O09_01240 [QHV13097.1]
  C5O09_02805 [QHV13373.1]
GH43
  C5O09_03735 [QHV13535.1]
  C5O09_03730 [QHV13534.1]
GH57
  C5O09_10885 [QHV14807.1]
GH63
  C5O09_07085 [QHV14125.1]
GH77
  C5O09_09095 [QHV14487.1]
GH84
  C5O09_02255 [QHV13274.1]
  C5O09_00340 [QHV12931.1]
GH89
  C5O09_06720 [QHV14058.1]
  C5O09_00385 [QHV12939.1]
GH95
  C5O09_01100 [QHV13070.1]
  C5O09_06145 [QHV13959.1]
GH97
  C5O09_07695 [QHV14231.1]
GH105
  C5O09_04790 [QHV13717.1]
GH109
  C5O09_00090 [QHV12890.1]
  C5O09_05080 [QHV13767.1]
GH110
  C5O09_08155 [QHV14314.1]
GH177
  C5O09_06665 [QHV14052.1]
GH181
  C5O09_08580 [QHV14393.1]
GT2
  C5O09_05180 [QHV13787.1]
  C5O09_12220 [QHV15043.1]
  C5O09_12175 [QHV15034.1]
  C5O09_08890 [QHV14448.1]
  C5O09_04075 [QHV13594.1]
  C5O09_10045 [QHV14653.1]
  C5O09_08895 [QHV14449.1]
  C5O09_04060 [QHV13592.1]
  C5O09_03405 [QHV13475.1]
  C5O09_12165 (fragment) [QHV15032.1]
  C5O09_05205 [QHV13792.1]
  C5O09_02710 [QHV13357.1]
  C5O09_12235 [QHV15046.1]
  C5O09_12155 [QHV15030.1]
  C5O09_03410 [QHV13476.1]
  C5O09_05190 [QHV13789.1]
  C5O09_05875 [QHV13912.1]
GT4
  C5O09_12210 [QHV15041.1]
  C5O09_02420 [QHV13303.1]
  C5O09_05915 [QHV13919.1]
  C5O09_12190 [QHV15037.1]
  C5O09_05910 [QHV13918.1]
  C5O09_12185 [QHV15036.1]
  C5O09_10890 [QHV14808.1]
  C5O09_04085 [QHV13596.1]
  C5O09_12215 [QHV15042.1]
GT8
  C5O09_05170 [QHV13785.1]
  C5O09_03415 [QHV13477.1]
  C5O09_04055 [QHV13591.1]
GT9
  C5O09_04065 [QHV13593.1]
GT10
  C5O09_04090 [QHV13597.1]
GT11
  C5O09_06250 [QHV13977.1]
  C5O09_05185 [QHV13788.1]
GT19
  C5O09_11845 [QHV14972.1]
GT26
  C5O09_04875 [QHV13731.1]
GT28
  C5O09_05365 [QHV13820.1]
  C5O09_03540 (MurG) [QHV13499.1]
GT30
  C5O09_02585 [QHV13333.1]
GT31
  C5O09_10270 [QHV14694.1]
GT32
  C5O09_06255 [QHV13978.1]
GT35
  C5O09_01350 [QHV13114.1]
GT51
  C5O09_01055 [QHV13061.1]
  C5O09_06980 [QHV14108.1]
  C5O09_12375 [QHV15069.1]
GT101
  C5O09_12170 [QHV15033.1]
GT119
  C5O09_03535 [QHV13498.1]
GTnc
  C5O09_03430 [QHV13480.1]
  C5O09_03910 [QHV13564.1]
  C5O09_04100 [QHV13599.1]
  C5O09_10265 [QHV14693.1]
  C5O09_03435 [QHV13481.1]
  C5O09_12195 [QHV15038.1]
  C5O09_06245 [QHV13976.1]
PL38
  C5O09_04190 [QHV13611.1]
CE4
  C5O09_08350 [QHV14351.1]
CE9
  C5O09_05220 (NagA) [QHV13795.1]
CE11
  C5O09_11135 [QHV14848.1]
CE20
  C5O09_02480 [QHV13315.1]
CBM32+GH123
  C5O09_04435 [QHV13656.1]
CBM50
  C5O09_04525 [QHV13673.1]
  C5O09_03530 [QHV13497.1]
CBM51
  C5O09_08010 [QHV14289.1]
CBM51+GH110
  C5O09_02620 [QHV13339.1]